Organism: Velazquezella soli. Proteins placed by automatic annotation (unreviewed entries).

Member: alpha,alpha-trehalose-phosphate synthase (UDP-forming) (EC 2.4.1.15). Genes: F4695_001304 (A0A7X0JJI1)
  D-glucose 6-phosphate + UDP-alpha-D-glucose = alpha,alpha-trehalose 6-phosphate + UDP + H(+) [RHEA:18889]
Member: trehalose-phosphatase (EC 3.1.3.12). Genes: F4695_001303 (A0A7X0JJT6)
  alpha,alpha-trehalose 6-phosphate + H2O = alpha,alpha-trehalose + phosphate [RHEA:23420]
Other members. Genes: F4695_000685 (A0A7X0JGV7), F4695_001906 (A0A7X0JKK5)

Pathway: trehalose biosynthesis (glycan biosynthesis) in Velazquezella soli.
